Organism: Pseudodesulfovibrio aespoeensis Aspo-2. Proteins placed by automatic annotation (unreviewed entries).

Sub-pathway: L-glutamate 5-semialdehyde from L-glutamate
Step 1 of 2: glutamate 5-kinase (EC 2.7.2.11). Genes: proB (Daes_2878, E6VY60)
  L-glutamate + ATP = L-glutamyl 5-phosphate + ADP [RHEA:14877]
Step 2 of 2: glutamate-5-semialdehyde dehydrogenase (EC 1.2.1.41). Genes: proA (Daes_2351, E6VTR9)
  L-glutamate 5-semialdehyde + phosphate + NADP(+) = L-glutamyl 5-phosphate + NADPH + H(+) [RHEA:19541]

Sub-pathway: L-proline from L-glutamate 5-semialdehyde
Step 1 of 1: pyrroline-5-carboxylate reductase (EC 1.5.1.2). Genes: proC (Daes_1507, E6VWM0)
  L-proline + NADP(+) = (S)-1-pyrroline-5-carboxylate + NADPH + 2 H(+) [RHEA:14109]
  L-proline + NAD(+) = (S)-1-pyrroline-5-carboxylate + NADH + 2 H(+) [RHEA:14105]

Pathway: L-proline biosynthesis (amino-acid biosynthesis) in Pseudodesulfovibrio aespoeensis Aspo-2.
